Organism: Cenchrus purpureus
Source: MapMan bin assignment (PLAZA 5.0)

Subgroup 1 (16):
GWHGAORA021169, GWHGAORA021208, GWHGAORA063294, GWHGAORA021168, GWHGAORA019046, GWHGAORA063295, GWHGAORA045766, GWHGAORA063292, GWHGAORA031365, GWHGAORA063293, GWHGAORA007318, GWHGAORA021164, GWHGAORA007317, GWHGAORA021204, GWHGAORA021216, GWHGAORA021205

Subgroup 2 (52):
GWHGAORA044264, GWHGAORA032120, GWHGAORA056360, GWHGAORA034025, GWHGAORA037608, GWHGAORA027919, GWHGAORA004999, GWHGAORA020500, GWHGAORA060861, GWHGAORA056915, GWHGAORA033178, GWHGAORA039908, GWHGAORA032123, GWHGAORA032124, GWHGAORA044269, GWHGAORA023513, GWHGAORA030643, GWHGAORA017222, GWHGAORA056828, GWHGAORA020999, GWHGAORA043562, GWHGAORA044268, GWHGAORA056830, GWHGAORA051524, GWHGAORA029527,
GWHGAORA044265, GWHGAORA058991, GWHGAORA034028, GWHGAORA045766, GWHGAORA002652, GWHGAORA017435, GWHGAORA025405, GWHGAORA027918, GWHGAORA032122, GWHGAORA005036, GWHGAORA053483, GWHGAORA056347, GWHGAORA050105, GWHGAORA002671, GWHGAORA044266, GWHGAORA040354, GWHGAORA044267, GWHGAORA012651, GWHGAORA005234, GWHGAORA056829, GWHGAORA000621, GWHGAORA027931, GWHGAORA053688, GWHGAORA044088, GWHGAORA061673,
GWHGAORA027933, GWHGAORA016372

MapMan bin: Protein modification > phosphorylation > TKL protein kinase superfamily > G-Lectin protein kinase families
Identifier: 18.4.1.24
Parent bin: Protein modification > phosphorylation > TKL protein kinase superfamily
Child terms with annotated genes: Protein modification > phosphorylation > TKL protein kinase superfamily > G-Lectin protein kinase families > protein kinase (SD-1) (16); Protein modification > phosphorylation > TKL protein kinase superfamily > G-Lectin protein kinase families > protein kinase (SD-2) (52)
